One subsystem of EMBL GEMs Algoriphagus mannitolivorans DSM 15301, a genome-scale metabolic model of Algoriphagus mannitolivorans DSM 15301: 82 reactions and 32 genes.
The model file names no subsystems; reactions are grouped by the subsystem or pathway that their identifiers have in BiGG, VMH, KEGG or MetaCyc, so a group may be only a fragment of its pathway.

1. 2-Acyl-sn-glycero-3-phosphoglycerol (n-C12:0) transporter via facilitated diffusion (periplasm)
   2-Acyl-sn-glycero-3-phosphoglycerol (n-C12:0) [periplasm] → 2-Acyl-sn-glycero-3-phosphoglycerol (n-C12:0) [cytosol]

2. 3,4DHBZ1t LPAREN pp RPAREN
   H+ [periplasm] + 3,4-Dihydroxybenzoate [periplasm] ⇌ H+ [cytosol] + 3,4-Dihydroxybenzoate [cytosol]

3. H+/Isovalerate symport (periplasm)
   H+ [periplasm] + 3-Methylbutanoic acid [periplasm] → H+ [cytosol] + 3-Methylbutanoic acid [cytosol]
   Genes: WP_026950572.1

4. Na+/Isovalerate symport (periplasm)
   Sodium [periplasm] + 3-Methylbutanoic acid [periplasm] → Sodium [cytosol] + 3-Methylbutanoic acid [cytosol]
   Genes: WP_026950572.1

5. 3OXOADPt LPAREN pp RPAREN
   H+ [periplasm] + 3-Oxoadipate [periplasm] ⇌ H+ [cytosol] + 3-Oxoadipate [cytosol]

6. 4 hydroxyphenylacetate transport in via proton symport periplasm
   H+ [periplasm] + 4-Hydroxyphenylacetate [periplasm] → H+ [cytosol] + 4-Hydroxyphenylacetate [cytosol]
   Genes: WP_026951049.1

7. 5-Dehydro-D-gluconate transport via proton symport, reversible (periplasm)
   5-Dehydro-D-gluconate [periplasm] + H+ [periplasm] ⇌ 5-Dehydro-D-gluconate [cytosol] + H+ [cytosol]
   Genes: WP_026952989.1

8. Acetoacetate transport via proton symport  (periplasm)
   Acetoacetate [periplasm] + H+ [periplasm] ⇌ Acetoacetate [cytosol] + H+ [cytosol]
   Genes: WP_026950202.1

9. Acetate reversible transport via proton symport (periplasm)
   Acetate [periplasm] + H+ [periplasm] ⇌ Acetate [cytosol] + H+ [cytosol]
   Genes: WP_026950572.1

10. Na+/Acetate symport (periplasm)
   Acetate [periplasm] + Sodium [periplasm] ⇌ Acetate [cytosol] + Sodium [cytosol]
   Genes: WP_026950572.1

11. Adenine transport via proton symport (reversible) (periplasm)
   Adenine [periplasm] + H+ [periplasm] ⇌ Adenine [cytosol] + H+ [cytosol]
   Genes: WP_026953113.1

12. L-aspartate transport in via proton symport (periplasm)
   L-Aspartate [periplasm] + H+ [periplasm] → L-Aspartate [cytosol] + H+ [cytosol]
   Genes: WP_051287321.1

13. Butyrate transport via proton symport, reversible (periplasm)
   Butyrate (n-C4:0) [periplasm] + H+ [periplasm] ⇌ Butyrate (n-C4:0) [cytosol] + H+ [cytosol]
   Genes: WP_026950202.1 or WP_026950572.1

14. Butyrate transport via sodium symport (periplasm)
   Butyrate (n-C4:0) [periplasm] + Sodium [periplasm] → Butyrate (n-C4:0) [cytosol] + Sodium [cytosol]
   Genes: WP_026950572.1

15. Cadmium (Cd+2) transport out via proton antiport (periplasm)
   Cadmium [cytosol] + H+ [periplasm] + Potassium [periplasm] → H+ [cytosol] + Potassium [cytosol] + Cadmium [periplasm]
   Genes: WP_026950458.1 and WP_026952410.1 and WP_026952411.1 and WP_051287298.1

16. CO2 transporter via diffusion (periplasm)
   CO2 [periplasm] ⇌ CO2 [cytosol]
   Genes: none (spontaneous)

17. Cobalt transport out via proton antiporter (periplasm)
   Co2+ [cytosol] + H+ [periplasm] + Potassium [periplasm] → H+ [cytosol] + Potassium [cytosol] + Co2+ [periplasm]
   Genes: WP_026950458.1 and WP_026952410.1 and WP_026952411.1 and WP_051287298.1

18. Copper transport via ABC system (periplasm), EC 3.6.3.4
   ATP [cytosol] + H2O [cytosol] + Cu2+ [periplasm] → ADP [cytosol] + Cu2+ [cytosol] + H+ [cytosol] + Phosphate [cytosol]

19. L-cysteine export via facilitated transport
   L-Cysteine [cytosol] → L-Cysteine [periplasm]
   Genes: WP_026951909.1

20. D-alanine transport in via proton symport (periplasm)
   D-Alanine [periplasm] + H+ [periplasm] → D-Alanine [cytosol] + H+ [cytosol]

21. D-arabinose transport via proton antiport (periplasm)
   H+ [periplasm] + D Arabinose [cytosol] → H+ [cytosol] + D Arabinose [periplasm]
   Genes: WP_026950144.1

22. Ethanol reversible transport via diffusion (periplasm)
   Ethanol [periplasm] ⇌ Ethanol [cytosol]
   Genes: none (spontaneous)

23. Fatty-acid--CoA ligase (isobutanoate transport via vectoral Co-A coupling)
   ATP [cytosol] + CoA [cytosol] + H+ [periplasm] + Isobutyrate [periplasm] → AMP [cytosol] + H+ [cytosol] + Diphosphate [cytosol] + Isobutyryl-CoA [cytosol]

24. Iron (III) transport via ABC system (GTP) (periplasm)
   GTP [cytosol] + H2O [cytosol] + Fe3+ [periplasm] → Fe3+ [cytosol] + GDP [cytosol] + H+ [cytosol] + Phosphate [cytosol]
   Genes: WP_026950768.1

25. Enterochelin transport2 via ABC system periplasm
   ATP [cytosol] + Enterochelin [cytosol] + H2O [cytosol] → ADP [cytosol] + H+ [cytosol] + Phosphate [cytosol] + Enterochelin [periplasm]
   Genes: WP_026952709.1

26. L-fucose transport via proton symport (periplasm)
   L-Fucose [periplasm] + H+ [periplasm] ⇌ L-Fucose [cytosol] + H+ [cytosol]
   Genes: WP_026950318.1

27. Sn-glycerol-3-phosphoglycerol transport via ABC system (periplasm)
   ATP [cytosol] + H2O [cytosol] + Glycerophosphoglycerol [periplasm] → ADP [cytosol] + Glycerophosphoglycerol [cytosol] + H+ [cytosol] + Phosphate [cytosol]

28. D-galacturonate transport via proton symport, reversible (periplasm)
   D-Galacturonate [periplasm] + H+ [periplasm] ⇌ D-Galacturonate [cytosol] + H+ [cytosol]
   Genes: WP_026950859.1

29. D-gluconate transport via proton symport, reversible (periplasm)
   D-Gluconate [periplasm] + H+ [periplasm] ⇌ D-Gluconate [cytosol] + H+ [cytosol]
   Genes: WP_026952989.1 or WP_026953430.1

30. D-glucose transport in via proton symport (periplasm)
   D-Glucose [periplasm] + H+ [periplasm] → D-Glucose [cytosol] + H+ [cytosol]
   Genes: WP_026950127.1

31. D-glucuronate transport via proton symport, reversible (periplasm)
   D-Glucuronate [periplasm] + H+ [periplasm] ⇌ D-Glucuronate [cytosol] + H+ [cytosol]
   Genes: WP_026950859.1

32. L-glutamate transport via proton symport, reversible (periplasm)
   L-Glutamate [periplasm] + H+ [periplasm] ⇌ L-Glutamate [cytosol] + H+ [cytosol]
   Genes: WP_051287321.1

33. Sn-Glycerol 3-phosphate transport via ABC system (periplasm), EC 3.6.3.20
   ATP [cytosol] + H2O [cytosol] + Glycerol 3-phosphate [periplasm] → ADP [cytosol] + Glycerol 3-phosphate [cytosol] + H+ [cytosol] + Phosphate [cytosol]

34. Glycerol transport via channel (periplasm)
   Glycerol [cytosol] ⇌ Glycerol [periplasm]
   Genes: none (spontaneous)

35. Glutathione export via ABC system (cytoplasm to periplasm)
   ATP [cytosol] + Reduced glutathione [cytosol] + H2O [cytosol] → ADP [cytosol] + H+ [cytosol] + Phosphate [cytosol] + Reduced glutathione [periplasm]
   Genes: WP_051287201.1

36. H2O transport via diffusion (periplasm)
   H2O [periplasm] ⇌ H2O [cytosol]
   Genes: none (spontaneous)

37. Hexanoate transport via proton symport, reversible (periplasm)
   H+ [periplasm] + Hexanoate (n-C6:0) [periplasm] ⇌ H+ [cytosol] + Hexanoate (n-C6:0) [cytosol]
   Genes: WP_026950202.1

38. L-idonate transport via proton symport, reversible (periplasm), EC 3.6.3
   H+ [periplasm] + L-Idonate [periplasm] ⇌ H+ [cytosol] + L-Idonate [cytosol]
   Genes: WP_026952989.1

39. Na+/myo-inositol symporter (periplasm)
   Myo-Inositol [periplasm] + Sodium [periplasm] → Myo-Inositol [cytosol] + Sodium [cytosol]
   Genes: WP_026952651.1

40. KDO(2)-lipid IV A transport via ABC system (periplasm)
   ATP [cytosol] + H2O [cytosol] + KDO(2)-lipid IV(A) [cytosol] → ADP [cytosol] + H+ [cytosol] + Phosphate [cytosol] + KDO(2)-lipid IV(A) [periplasm]
   Genes: WP_026950896.1 or WP_026952800.1

41. Melibiose transport in via symport (periplasm)
   H+ [periplasm] + Melibiose [periplasm] → H+ [cytosol] + Melibiose [cytosol]

42. Methanol reversible transport via diffusion (periplasm)
   Methanol [periplasm] ⇌ Methanol [cytosol]
   Genes: none (spontaneous)

43. Nickel transport out via antiport (periplasm)
   Nickel [cytosol] + H+ [periplasm] + Potassium [periplasm] → H+ [cytosol] + Potassium [cytosol] + Nickel [periplasm]
   Genes: WP_026950458.1 and WP_026952410.1 and WP_026952411.1 and WP_051287298.1

44. NMN permease (periplasm)
   NMN [periplasm] → NMN [cytosol]
   Genes: WP_026950816.1

45. Nitrate transport in via proton symport (periplasm)
   H+ [periplasm] + Nitrate [periplasm] → H+ [cytosol] + Nitrate [cytosol]
   Genes: WP_026951420.1

46. Oxalate:Formate antiporter (periplasm)
   Formate [cytosol] + Oxalate [periplasm] ⇌ Oxalate [cytosol] + Formate [periplasm]

47. Phosphatidate transport via ABC system (n-C12:0, periplasm)
   ATP [cytosol] + H2O [cytosol] + 1,2-didodecanoyl-sn-glycerol 3-phosphate [cytosol] → ADP [cytosol] + H+ [cytosol] + Phosphate [cytosol] + 1,2-didodecanoyl-sn-glycerol 3-phosphate [periplasm]
   Genes: WP_026950896.1 or WP_026952800.1

48. Phosphatidate transport via ABC system (n-C14:0, periplasm)
   ATP [cytosol] + H2O [cytosol] + 1,2-ditetradecanoyl-sn-glycerol 3-phosphate [cytosol] → ADP [cytosol] + H+ [cytosol] + Phosphate [cytosol] + 1,2-ditetradecanoyl-sn-glycerol 3-phosphate [periplasm]
   Genes: WP_026950896.1 or WP_026952800.1

49. Phosphatidate transport via ABC system (n-C14:1, periplasm)
   ATP [cytosol] + H2O [cytosol] + 1,2-ditetradec-7-enoyl-sn-glycerol 3-phosphate [cytosol] → ADP [cytosol] + H+ [cytosol] + Phosphate [cytosol] + 1,2-ditetradec-7-enoyl-sn-glycerol 3-phosphate [periplasm]
   Genes: WP_026950896.1 or WP_026952800.1

50. Phosphatidate transport via ABC system (n-C16:0, periplasm)
   ATP [cytosol] + H2O [cytosol] + 1,2-dihexadecanoyl-sn-glycerol 3-phosphate [cytosol] → ADP [cytosol] + H+ [cytosol] + Phosphate [cytosol] + 1,2-dihexadecanoyl-sn-glycerol 3-phosphate [periplasm]
   Genes: WP_026950896.1 or WP_026952800.1

51. Phosphatidate transport via ABC system (n-C16:1, periplasm)
   ATP [cytosol] + H2O [cytosol] + 1,2-dihexadec-9-enoyl-sn-glycerol 3-phosphate [cytosol] → ADP [cytosol] + H+ [cytosol] + Phosphate [cytosol] + 1,2-dihexadec-9-enoyl-sn-glycerol 3-phosphate [periplasm]
   Genes: WP_026950896.1 or WP_026952800.1

52. Phosphatidate transport via ABC system (n-C18:0, periplasm)
   ATP [cytosol] + H2O [cytosol] + 1,2-dioctadecanoyl-sn-glycerol 3-phosphate [cytosol] → ADP [cytosol] + H+ [cytosol] + Phosphate [cytosol] + 1,2-dioctadecanoyl-sn-glycerol 3-phosphate [periplasm]
   Genes: WP_026950896.1 or WP_026952800.1

53. Phosphatidate transport via ABC system (n-C18:1, periplasm)
   ATP [cytosol] + H2O [cytosol] + 1,2-dioctadec-11-enoyl-sn-glycerol 3-phosphate [cytosol] → ADP [cytosol] + H+ [cytosol] + Phosphate [cytosol] + 1,2-dioctadec-11-enoyl-sn-glycerol 3-phosphate [periplasm]
   Genes: WP_026950896.1 or WP_026952800.1

54. Phenylacetic acid transport via sodium symport MSF
   Sodium [periplasm] + Phenylacetic acid [periplasm] ⇌ Sodium [cytosol] + Phenylacetic acid [cytosol]

55. Phosphatidylethanolamine transport via ABC system (n-C12:0, periplasm)
   ATP [cytosol] + H2O [cytosol] + Phosphatidylethanolamine (didodecanoyl, n-C12:0) [cytosol] → ADP [cytosol] + H+ [cytosol] + Phosphate [cytosol] + Phosphatidylethanolamine (didodecanoyl, n-C12:0) [periplasm]
   Genes: WP_026950896.1 or WP_026952800.1

56. Phosphatidylethanolamine transport via ABC system (n-C14:0, periplasm)
   ATP [cytosol] + H2O [cytosol] + Phosphatidylethanolamine (ditetradecanoyl, n-C14:0) [cytosol] → ADP [cytosol] + H+ [cytosol] + Phosphate [cytosol] + Phosphatidylethanolamine (ditetradecanoyl, n-C14:0) [periplasm]
   Genes: WP_026950896.1 or WP_026952800.1

57. Phosphatidylethanolamine transport via ABC system (n-C14:1, periplasm)
   ATP [cytosol] + H2O [cytosol] + Phosphatidylethanolamine (ditetradec-7-enoyl, n-C14:1) [cytosol] → ADP [cytosol] + H+ [cytosol] + Phosphate [cytosol] + Phosphatidylethanolamine (ditetradec-7-enoyl, n-C14:1) [periplasm]
   Genes: WP_026950896.1 or WP_026952800.1

58. Phosphatidylethanolamine transport via ABC system (n-C16:0, periplasm)
   ATP [cytosol] + H2O [cytosol] + Phosphatidylethanolamine (dihexadecanoyl, n-C16:0) [cytosol] → ADP [cytosol] + H+ [cytosol] + Phosphate [cytosol] + Phosphatidylethanolamine (dihexadecanoyl, n-C16:0) [periplasm]
   Genes: WP_026950896.1 or WP_026952800.1

59. Phosphatidylethanolamine transport via ABC system (n-C16:1, periplasm)
   ATP [cytosol] + H2O [cytosol] + Phosphatidylethanolamine (dihexadec-9enoyl, n-C16:1) [cytosol] → ADP [cytosol] + H+ [cytosol] + Phosphate [cytosol] + Phosphatidylethanolamine (dihexadec-9enoyl, n-C16:1) [periplasm]
   Genes: WP_026950896.1 or WP_026952800.1

60. Phosphatidylethanolamine transport via ABC system (n-C18:0, periplasm)
   ATP [cytosol] + H2O [cytosol] + Phosphatidylethanolamine (dioctadecanoyl, n-C18:0) [cytosol] → ADP [cytosol] + H+ [cytosol] + Phosphate [cytosol] + Phosphatidylethanolamine (dioctadecanoyl, n-C18:0) [periplasm]
   Genes: WP_026950896.1 or WP_026952800.1

61. Phosphatidylethanolamine transport via ABC system (n-C18:1, periplasm)
   ATP [cytosol] + H2O [cytosol] + Phosphatidylethanolamine (dioctadec-11-enoyl, n-C18:1) [cytosol] → ADP [cytosol] + H+ [cytosol] + Phosphate [cytosol] + Phosphatidylethanolamine (dioctadec-11-enoyl, n-C18:1) [periplasm]
   Genes: WP_026950896.1 or WP_026952800.1

62. Phosphatidylglycerol transport via ABC system (n-C12:0, periplasm)
   ATP [cytosol] + H2O [cytosol] + Phosphatidylglycerol (didodecanoyl, n-C12:0) [cytosol] → ADP [cytosol] + H+ [cytosol] + Phosphate [cytosol] + Phosphatidylglycerol (didodecanoyl, n-C12:0) [periplasm]
   Genes: WP_026950896.1 or WP_026952800.1

63. Phosphatidylglycerol transport via ABC system (n-C14:0, periplasm)
   ATP [cytosol] + H2O [cytosol] + Phosphatidylglycerol (ditetradecanoyl, n-C14:0) [cytosol] → ADP [cytosol] + H+ [cytosol] + Phosphate [cytosol] + Phosphatidylglycerol (ditetradecanoyl, n-C14:0) [periplasm]
   Genes: WP_026950896.1 or WP_026952800.1

64. Phosphatidylglycerol transport via ABC system (n-C14:1, periplasm)
   ATP [cytosol] + H2O [cytosol] + Phosphatidylglycerol (ditetradec-7-enoyl, n-C14:1) [cytosol] → ADP [cytosol] + H+ [cytosol] + Phosphate [cytosol] + Phosphatidylglycerol (ditetradec-7-enoyl, n-C14:1) [periplasm]
   Genes: WP_026950896.1 or WP_026952800.1

65. Phosphatidylglycerol transport via ABC system (n-C16:0, periplasm)
   ATP [cytosol] + H2O [cytosol] + Phosphatidylglycerol (dihexadecanoyl, n-C16:0) [cytosol] → ADP [cytosol] + H+ [cytosol] + Phosphate [cytosol] + Phosphatidylglycerol (dihexadecanoyl, n-C16:0) [periplasm]
   Genes: WP_026950896.1 or WP_026952800.1

66. Phosphatidylglycerol transport via ABC system (n-C16:1, periplasm)
   ATP [cytosol] + H2O [cytosol] + Phosphatidylglycerol (dihexadec-9-enoyl, n-C16:1) [cytosol] → ADP [cytosol] + H+ [cytosol] + Phosphate [cytosol] + Phosphatidylglycerol (dihexadec-9-enoyl, n-C16:1) [periplasm]
   Genes: WP_026950896.1 or WP_026952800.1

67. Phosphatidylglycerol transport via ABC system (n-C18:0, periplasm)
   ATP [cytosol] + H2O [cytosol] + Phosphatidylglycerol (dioctadecanoyl, n-C18:0) [cytosol] → ADP [cytosol] + H+ [cytosol] + Phosphate [cytosol] + Phosphatidylglycerol (dioctadecanoyl, n-C18:0) [periplasm]
   Genes: WP_026950896.1 or WP_026952800.1

68. Phosphatidylglycerol transport via ABC system (n-C18:1, periplasm)
   ATP [cytosol] + H2O [cytosol] + Phosphatidylglycerol (dioctadec-11-enoyl, n-C18:1) [cytosol] → ADP [cytosol] + H+ [cytosol] + Phosphate [cytosol] + Phosphatidylglycerol (dioctadec-11-enoyl, n-C18:1) [periplasm]
   Genes: WP_026950896.1 or WP_026952800.1

69. Phosphatidylglycerophosphate transport via ABC system (n-C12:0, periplasm)
   ATP [cytosol] + H2O [cytosol] + Phosphatidylglycerophosphate (didodecanoyl, n-C12:0) [cytosol] → ADP [cytosol] + H+ [cytosol] + Phosphate [cytosol] + Phosphatidylglycerophosphate (didodecanoyl, n-C12:0) [periplasm]
   Genes: WP_026950896.1 or WP_026952800.1

70. Inorganic diphosphatase (one proton translocation) (periplasm), EC 3.6.1.1
   H2O [cytosol] + Diphosphate [cytosol] → 2 Phosphate [cytosol] + H+ [periplasm]
   Genes: WP_026952214.1

71. H+/Propionate symporter (periplasm)
   H+ [periplasm] + Propionate (n-C3:0) [periplasm] → H+ [cytosol] + Propionate (n-C3:0) [cytosol]
   Genes: WP_026950572.1

72. Na+/Propionate symporter (periplasm)
   Sodium [periplasm] + Propionate (n-C3:0) [periplasm] → Sodium [cytosol] + Propionate (n-C3:0) [cytosol]
   Genes: WP_026950572.1 or WP_026952663.1

73. Na+/Proline-L symporter (periplasm)
   Sodium [periplasm] + L-Proline [periplasm] → Sodium [cytosol] + L-Proline [cytosol]
   Genes: WP_026952663.1 or WP_084438895.1

74. Pyruvate reversible transport via proton symport (periplasm)
   H+ [periplasm] + Pyruvate [periplasm] ⇌ H+ [cytosol] + Pyruvate [cytosol]
   Genes: WP_026950572.1

75. Pyruvate transport via sodium symport
   Sodium [periplasm] + Pyruvate [periplasm] → Sodium [cytosol] + Pyruvate [cytosol]
   Genes: WP_026950572.1

76. Salmochelin S4 transport via ABC system periplasm
   ATP [cytosol] + H2O [cytosol] + Salmochelin-S4 [cytosol] → ADP [cytosol] + H+ [cytosol] + Phosphate [cytosol] + Salmochelin-S4 [periplasm]
   Genes: WP_026952709.1

77. D-xylose transport in via proton symport (periplasm)
   H+ [periplasm] + D-Xylose [periplasm] → H+ [cytosol] + D-Xylose [cytosol]
   Genes: WP_051287209.1

78. Zinc transport out via antiport (periplasm)
   Zinc [cytosol] + H+ [periplasm] + Potassium [periplasm] → H+ [cytosol] + Potassium [cytosol] + Zinc [periplasm]
   Genes: WP_026950458.1 and WP_026952410.1 and WP_026952411.1 and WP_051287298.1

79. Iron (II) transport via ABC system (GTP) (periplasm)
   GTP [cytosol] + H2O [cytosol] + Fe2+ [periplasm] → Fe2+ [cytosol] + GDP [cytosol] + H+ [cytosol] + Phosphate [cytosol]
   Genes: WP_026950768.1

80. Iron(II) transport out via antiport (periplasm)
   Fe2+ [cytosol] + H+ [periplasm] + Potassium [periplasm] → H+ [cytosol] + Potassium [cytosol] + Fe2+ [periplasm]
   Genes: WP_026950458.1 and WP_026952410.1 and WP_026952411.1 and WP_051287298.1

81. Indole transport via proton symport, irreversible (periplasm)
   H+ [cytosol] + Indole [cytosol] → H+ [periplasm] + Indole [periplasm]
   Genes: WP_026952984.1 or (WP_026953219.1 and WP_026953335.1) or (WP_026953327.1 and WP_026953335.1)

82. Indole transport via proton symport, reversible (periplasm)
   H+ [periplasm] + Indole [periplasm] ⇌ H+ [cytosol] + Indole [cytosol]

Genes: WP_026950572.1, WP_026951049.1, WP_026952989.1, WP_026950202.1, WP_026953113.1, WP_051287321.1, WP_026950458.1, WP_026952410.1, WP_026952411.1, WP_051287298.1, WP_026951909.1, WP_026950144.1, WP_026950768.1, WP_026952709.1, WP_026950318.1, WP_026950859.1, WP_026953430.1, WP_026950127.1, WP_051287201.1, WP_026952984.1, WP_026953219.1, WP_026953335.1, WP_026953327.1, WP_026952651.1, WP_026950896.1, WP_026952800.1, WP_026950816.1, WP_026951420.1, WP_026952214.1, WP_026952663.1, WP_084438895.1, WP_051287209.1

Subsystem: Transport, Inner Membrane